Organism: Lentzea aerocolonigenes. Proteins placed by automatic annotation (unreviewed entries).

Other members. Genes: UK23_18440 (A0A0F0GZP2)

Pathway: glycosylphosphatidylinositol-anchor biosynthesis (glycolipid biosynthesis) in Lentzea aerocolonigenes.
